Organism: Cenchrus purpureus
Source: MapMan bin assignment (PLAZA 5.0)

Genes assigned to this bin (1):
- GWHGAORA023296

MapMan bin: Nutrient uptake > metal homeostasis > iron > regulation > iron uptake regulator (FIT)
Identifier: 25.4.2.1.5
Parent bin: Nutrient uptake > metal homeostasis > iron > regulation
